Fructose and mannose metabolism in Microbacterium testaceum StLB037
Subsystem of EMBL GEMs Microbacterium testaceum StLB037, a genome-scale metabolic model of Microbacterium testaceum StLB037. It holds 4 reactions and 3 genes.
The model file names no subsystems; reactions are grouped by the subsystem or pathway that their identifiers have in BiGG, VMH, KEGG or MetaCyc, so a group may be only a fragment of its pathway.

1. D Fructose 1 phosphate D glyceraldehyde 3 phosphate lyase (FBA2), EC 4.1.2.13
   D-Fructose 1-phosphate ⇌ Dihydroxyacetone phosphate + D-Glyceraldehyde  (cytosol)

2. Mannose 1 phosphate guanylyltransferase (MAN1PT), EC 2.7.7.13
   GTP + H+ + D-Mannose 1-phosphate → GDP-D-mannose + Diphosphate  (cytosol)
   Genes: WP_043361032.1

3. L-rhamnose transport via proton symport (RMNt)
   H+ [extracellular space] + L-Rhamnose [extracellular space] → H+ [cytosol] + L-Rhamnose [cytosol]

4. D sorbitol dehydrogenase  D fructose producing (SBTD_D2), EC 1.1.1.15
   NAD+ + D-Sorbitol → D-Fructose + H+ + NADH  (cytosol)
   Genes: WP_013584282.1 or WP_013585657.1